A KEGG organism pathway
Organism: Cercocebus atys (sooty mangabey) (Eukaryotes > Animals > Mammals > Primates)
Projected from a reference pathway through KEGG orthologs, so not all of it need apply to this organism.

[Interactions and regulation (reference wiring, genes placed by orthology)]
* Key: -> activation, -| inhibition, => induced expression, =| repressed expression, --- binding, -+- dissociation, ..> indirect effect, -/- lost interaction, ... state change.
* RLN2 -> RXFP1
* RXFP1 --- GNAO1; 105585318 [GNAS]/105585319 [GNAS]; GNAI2/GNAI1/GNAI3
* GNAO1 -| ADCY5
* GNAO1 --- GNB1 group (GNB1, GNB2, GNB3, GNB4, GNB5, GNG2, GNG3, GNG5, GNG11, GNG12, GNGT1, GNGT2, 105581531 [GNG11], 105601524 [GNG12])
* ADCY5 -> 3',5'-Cyclic AMP
* 3',5'-Cyclic AMP -> PRKACG/PRKACB/PRKACA
* PRKACG/PRKACB/PRKACA -> CREB1 group (CREB1, ATF2, ATF4, CREB3L2, CREB3L3, CREB3L1, CREB3L4, CREB3, CREB5, ATF6B); NFKBIA (phosphorylation)
* CREB1 group => VEGFA group (VEGFA, VEGFB, VEGFD, VEGFC)
* NFKBIA -+- NFKB1/RELA
* NFKB1/RELA => VEGFA group; NOS2; MMP2/MMP9
* GNB1 group -> PIK3CD group (PIK3CD, PIK3CB, PIK3CA, PIK3R2, PIK3R3, PIK3R1)
* PIK3CD group -> Phosphatidylinositol-3,4,5-trisphosphate
* PIK3CD group -> RAF1 (indirect effect)
* Phosphatidylinositol-3,4,5-trisphosphate -> AKT3/AKT1/AKT2; PRKCZ
* PRKCZ -> ADCY5 (indirect effect)
* AKT3/AKT1/AKT2 -> NOS3 (phosphorylation)
* NOS3 -> Nitric oxide
* Nitric oxide => MMP1; MMP9; MMP2; MMP13 (indirect effect)
* Nitric oxide -| SMAD2
* SMAD2 => ACTA2; COL1A1 group (COL1A1, COL1A2, COL3A1, COL4A6, COL4A2, COL4A1, COL4A4, COL4A3, COL4A5)
* RAF1 -> MAP2K1/MAP2K2 (phosphorylation)
* MAP2K1/MAP2K2 -> MAPK1/MAPK3 (phosphorylation)
* MAPK1/MAPK3 => VEGFA group; MMP2/MMP9; NOS1 (indirect effect)
* 105585318 [GNAS]/105585319 [GNAS] -> ADCY5
* 105585318 [GNAS]/105585319 [GNAS] --- GNB1 group
* GNAI2/GNAI1/GNAI3 --- GNB1 group
* MMP2 -> EDN1
* EDN1 -> EDNRB
* EDNRB --- GNAO1; GNAI2/GNAI1/GNAI3
* MMP9 -> EDN1
* NOS1 -> Nitric oxide
* NOS2 -> Nitric oxide
* TGFB1 -> the complex of TGFBR1 + TGFBR2
* the complex of TGFBR1 + TGFBR2 -> SMAD2
* RLN2 -> RXFP2
* RXFP2 --- GNAO1; 105585318 [GNAS]/105585319 [GNAS]
* GNAO1 -| ADCY1 group (ADCY1, ADCY2, ADCY3, ADCY4, ADCY5, ADCY6, ADCY7, ADCY8, ADCY9)
* ADCY1 group -> 3',5'-Cyclic AMP
* 105585318 [GNAS]/105585319 [GNAS] -> ADCY1 group
* INSL3 -> RXFP2
* RLN3 -> RXFP3
* RXFP3 --- GNAO1; GNAI2/GNAI1/GNAI3; ARRB1/ARRB2
* RXFP3 -> EGFR (indirect effect)
* GNB1 group -> PLCB2 group (PLCB2, PLCB3, PLCB4, PLCB1)
* PLCB2 group -> PRKCA (indirect effect)
* PRKCA -> NFKBIA (indirect effect)
* PRKCA -> MAP2K4/MAP2K7; HRAS/KRAS/NRAS
* HRAS/KRAS/NRAS -> RAF1
* MAPK1/MAPK3 -> JUN/FOS
* MAP2K4/MAP2K7 -> MAPK11 group (MAPK11, MAPK12, MAPK13, MAPK14); MAPK10/MAPK9/MAPK8 (phosphorylation)
* MAPK10/MAPK9/MAPK8 -> JUN/FOS (phosphorylation)
* MAPK11 group -> JUN/FOS (phosphorylation)
* PIK3CD group -> SRC
* SRC -> SHC1 group (SHC1, SHC2, SHC3, SHC4, 105585292 [SHC1], 105585293 [SHC1])
* SHC1 group -> SOS2/SOS1
* SOS2/SOS1 -> HRAS/KRAS/NRAS
* GNAI2/GNAI1/GNAI3 -| ADCY1 group
* EGFR -> GRB2
* GRB2 -> SHC1 group
* INSL5 -> RXFP4
* RXFP4 --- GNAO1; GNAI2/GNAI1/GNAI3; GNA15
* GNA15 -> PLCB2 group
* PLCB2 group -> D-myo-Inositol 1,4,5-trisphosphate; Diacylglycerol

[Genes]
* PIK3CD (105580892): phosphatidylinositol 4,5-bisphosphate 3-kinase catalytic subunit delta isoform isoform X1 [K00922; EC 2.7.1.153]
* PIK3CB (105586383): phosphatidylinositol 4,5-bisphosphate 3-kinase catalytic subunit beta isoform isoform X1 [K00922; EC 2.7.1.153]
* PIK3CA (105597716): LOW QUALITY PROTEIN: phosphatidylinositol 4,5-bisphosphate 3-kinase catalytic subunit alpha isoform [K00922; EC 2.7.1.153]
* MMP1 (105588779): interstitial collagenase [K01388; EC 3.4.24.7]
* MMP2 (105588567): 72 kDa type IV collagenase [K01398; EC 3.4.24.24]
* MMP9 (105588504): matrix metalloproteinase-9 [K01403; EC 3.4.24.35]
* NFKB1 (105571369): nuclear factor NF-kappa-B p105 subunit isoform X1 [K02580]
* PIK3R2 (105571321): phosphatidylinositol 3-kinase regulatory subunit beta [K02649]
* PIK3R3 (105594576): phosphatidylinositol 3-kinase regulatory subunit gamma isoform X1 [K02649]
* PIK3R1 (105599262): phosphatidylinositol 3-kinase regulatory subunit alpha isoform X1 [K02649]
* PRKCA (105599331): protein kinase C alpha type isoform X1 [K02677; EC 2.7.11.13]
* HRAS (105577198): GTPase HRas isoform X1 [K02833]
* SOS2 (105586728): son of sevenless homolog 2 [K03099]
* SOS1 (105597205): son of sevenless homolog 1 isoform X1 [K03099]
* EDNRB (105597934): LOW QUALITY PROTEIN: endothelin B receptor [K04198]
* RXFP1 (105597879): relaxin receptor 1 isoform X1 [K04306]
* RXFP2 (105587900): relaxin receptor 2 [K04307]
* PRKACG (105584148): cAMP-dependent protein kinase catalytic subunit gamma [K04345; EC 2.7.11.11]
* PRKACB (105593561): cAMP-dependent protein kinase catalytic subunit beta isoform X1 [K04345; EC 2.7.11.11]
* PRKACA (105601580): cAMP-dependent protein kinase catalytic subunit alpha [K04345; EC 2.7.11.11]
* GNG12 (105595886): guanine nucleotide-binding protein G(I)/G(S)/G(O) subunit gamma-12 [K04347]
* 105601524: guanine nucleotide-binding protein G(I)/G(S)/G(O) subunit gamma-12 [K04347]
* EGFR (105588269): epidermal growth factor receptor isoform X1 [K04361; EC 2.7.10.1]
* GRB2 (105577731): growth factor receptor-bound protein 2 [K04364]
* RAF1 (105585803): RAF proto-oncogene serine/threonine-protein kinase isoform X1 [K04366; EC 2.7.11.1]
* MAP2K1 (105601165): dual specificity mitogen-activated protein kinase kinase 1 [K04368; EC 2.7.12.2]
* MAP2K2 (105591800): dual specificity mitogen-activated protein kinase kinase 2 isoform X1 [K04369; EC 2.7.12.2]
* MAPK1 (105598233): mitogen-activated protein kinase 1 [K04371; EC 2.7.11.24]
* MAPK3 (105598850): mitogen-activated protein kinase 3 [K04371; EC 2.7.11.24]
* ATF4 (105572871): cyclic AMP-dependent transcription factor ATF-4 [K04374]
* FOS (105590868): proto-oncogene c-Fos [K04379]
* TGFBR2 (105578253): TGF-beta receptor type-2 isoform X1 [K04388; EC 2.7.11.30]
* MAP2K4 (105581389): dual specificity mitogen-activated protein kinase kinase 4 isoform X1 [K04430; EC 2.7.12.2]
* MAP2K7 (105589128): dual specificity mitogen-activated protein kinase kinase 7 isoform X1 [K04431; EC 2.7.12.2]
* ARRB1 (105578731): beta-arrestin-1 isoform X1 [K04439]
* ARRB2 (105583572): beta-arrestin-2 isoform X1 [K04439]
* MAPK10 (105576775): mitogen-activated protein kinase 10 isoform X1 [K04440; EC 2.7.11.24]
* MAPK9 (105590417): mitogen-activated protein kinase 9 isoform X1 [K04440; EC 2.7.11.24]
* MAPK8 (105591436): mitogen-activated protein kinase 8 isoform X1 [K04440; EC 2.7.11.24]
* MAPK11 (105586882): mitogen-activated protein kinase 11 [K04441; EC 2.7.11.24]
* MAPK12 (105586884): mitogen-activated protein kinase 12 isoform X1 [K04441; EC 2.7.11.24]
* MAPK13 (105592690): mitogen-activated protein kinase 13 isoform X1 [K04441; EC 2.7.11.24]
* MAPK14 (105592727): mitogen-activated protein kinase 14 isoform X1 [K04441; EC 2.7.11.24]
* JUN (105595973): transcription factor AP-1 [K04448]
* ATF2 (105579833): cyclic AMP-dependent transcription factor ATF-2 isoform X1 [K04450]
* AKT3 (105574942): RAC-gamma serine/threonine-protein kinase isoform X1 [K04456; EC 2.7.11.1]
* AKT1 (105596769): RAC-alpha serine/threonine-protein kinase isoform X1 [K04456; EC 2.7.11.1]
* AKT2 (105597977): RAC-beta serine/threonine-protein kinase isoform X1 [K04456; EC 2.7.11.1]
* SMAD2 (105592520): mothers against decapentaplegic homolog 2 isoform X1 [K04500]
* GNAO1 (105588486): guanine nucleotide-binding protein G(o) subunit alpha isoform X1 [K04534]
* GNB1 (105594434): guanine nucleotide-binding protein G(I)/G(S)/G(T) subunit beta-1 [K04536]
* GNB2 (105584442): guanine nucleotide-binding protein G(I)/G(S)/G(T) subunit beta-2 [K04537]
* GNB4 (105597720): guanine nucleotide-binding protein subunit beta-4 [K04538]
* GNB5 (105601141): guanine nucleotide-binding protein subunit beta-5 [K04539]
* GNG3 (105577543): guanine nucleotide-binding protein G(I)/G(S)/G(O) subunit gamma-3 [K04540]
* GNG5 (105580742): guanine nucleotide-binding protein G(I)/G(S)/G(O) subunit gamma-5 [K04542]
* 105581531: guanine nucleotide-binding protein G(I)/G(S)/G(O) subunit gamma-11 [K04546]
* GNG11 (105592180): LOW QUALITY PROTEIN: guanine nucleotide-binding protein G(I)/G(S)/G(O) subunit gamma-11 [K04546]
* GNGT1 (105592179): guanine nucleotide-binding protein G(T) subunit gamma-T1 [K04548]
* GNGT2 (105579462): guanine nucleotide-binding protein G(I)/G(S)/G(O) subunit gamma-T2 [K04549]
* GNAI2 (105573715): guanine nucleotide-binding protein G(i) subunit alpha-2 [K04630]
* GNAI1 (105583233): guanine nucleotide-binding protein G(i) subunit alpha-1 [K04630]
* GNAI3 (105594342): guanine nucleotide-binding protein G(k) subunit alpha [K04630]
* 105585318: guanine nucleotide-binding protein G(s) subunit alpha [K04632]
* 105585319: guanine nucleotide-binding protein G(s) subunit alpha [K04632]
* GNA15 (105591770): guanine nucleotide-binding protein subunit alpha-15 [K04637]
* TGFBR1 (105593039): TGF-beta receptor type-1 isoform X1 [K04674; EC 2.7.11.30]
* NFKBIA (105589068): NF-kappa-B inhibitor alpha [K04734]
* RELA (105577432): transcription factor p65 isoform X1 [K04735]
* VEGFA (105591224): vascular endothelial growth factor A isoform X1 [K05448]
* VEGFD (105574688): vascular endothelial growth factor D [K05449]
* VEGFC (105597772): vascular endothelial growth factor C [K05449]
* SRC (105582359): proto-oncogene tyrosine-protein kinase Src isoform X1 [K05704; EC 2.7.10.2]
* PLCB2 (105574260): 1-phosphatidylinositol 4,5-bisphosphate phosphodiesterase beta-2 [K05858; EC 3.1.4.11]
* PLCB3 (105577494): 1-phosphatidylinositol 4,5-bisphosphate phosphodiesterase beta-3 isoform X1 [K05858; EC 3.1.4.11]
* PLCB4 (105582089): 1-phosphatidylinositol 4,5-bisphosphate phosphodiesterase beta-4 isoform X1 [K05858; EC 3.1.4.11]
* PLCB1 (105582092): 1-phosphatidylinositol 4,5-bisphosphate phosphodiesterase beta-1 [K05858; EC 3.1.4.11]
* CREB1 (105580103): cyclic AMP-responsive element-binding protein 1 isoform X1 [K05870]
* COL1A1 (105579443): collagen alpha-1(I) chain isoform X1 [K06236]
* COL1A2 (105592183): collagen alpha-2(I) chain [K06236]
* COL4A6 (105572413): collagen alpha-6(IV) chain isoform X1 [K06237]
* COL4A2 (105584909): collagen alpha-2(IV) chain [K06237]
* COL4A1 (105584910): collagen alpha-1(IV) chain [K06237]
* COL4A4 (105586970): collagen alpha-4(IV) chain isoform X1 [K06237]
* COL4A3 (105586971): collagen alpha-3(IV) chain [K06237]
* COL4A5 (105598464): collagen alpha-5(IV) chain isoform X1 [K06237]
* 105585292: SHC-transforming protein 1 [K06279]
* 105585293: SHC-transforming protein 1 [K06279]
* SHC1 (105593504): SHC-transforming protein 1 isoform X1 [K06279]
* GNB3 (105583036): guanine nucleotide-binding protein G(I)/G(S)/G(T) subunit beta-3 [K07825]
* GNG2 (105586615): guanine nucleotide-binding protein G(I)/G(S)/G(O) subunit gamma-2 [K07826]
* KRAS (105585038): GTPase KRas isoform X1 [K07827]
* NRAS (105596344): GTPase NRas isoform X1 [K07828]
* MMP13 (105588768): collagenase 3 [K07994; EC 3.4.24.-]
* ADCY1 (105588320): adenylate cyclase type 1 [K08041; EC 4.6.1.1]
* ADCY2 (105585972): adenylate cyclase type 2 isoform X1 [K08042; EC 4.6.1.1]
* ADCY3 (105578529): adenylate cyclase type 3 isoform X1 [K08043; EC 4.6.1.1]
* ADCY4 (105600225): adenylate cyclase type 4 isoform X1 [K08044; EC 4.6.1.1]
* ADCY5 (105589787): adenylate cyclase type 5 isoform X1 [K08045; EC 4.6.1.1]
* ADCY6 (105580404): adenylate cyclase type 6 isoform X1 [K08046; EC 4.6.1.1]
* ADCY7 (105588901): adenylate cyclase type 7 isoform X1 [K08047; EC 4.6.1.1]
* ADCY8 (105588369): adenylate cyclase type 8 isoform X1 [K08048; EC 4.6.1.1]
* ADCY9 (105572097): adenylate cyclase type 9 isoform X1 [K08049; EC 4.6.1.1]
* RXFP3 (105585020): relaxin-3 receptor 1 [K08397]
* RXFP4 (105594497): relaxin-3 receptor 2 [K08398]
* CREB5 (105595971): cyclic AMP-responsive element-binding protein 5 isoform X1 [K09047]
* CREB3L2 (105589639): cyclic AMP-responsive element-binding protein 3-like protein 2 [K09048]
* CREB3L3 (105591802): cyclic AMP-responsive element-binding protein 3-like protein 3 isoform X1 [K09048]
* CREB3L1 (105592792): cyclic AMP-responsive element-binding protein 3-like protein 1 isoform X1 [K09048]
* CREB3L4 (105593478): cyclic AMP-responsive element-binding protein 3-like protein 4 isoform X1 [K09048]
* CREB3 (105598130): cyclic AMP-responsive element-binding protein 3 [K09048]
* ATF6B (105574100): cyclic AMP-dependent transcription factor ATF-6 beta isoform X1 [K09049]
* ACTA2 (105587159): actin, aortic smooth muscle [K12313]
* NOS1 (105592744): LOW QUALITY PROTEIN: nitric oxide synthase, brain [K13240; EC 1.14.13.39]
* NOS2 (105591502): nitric oxide synthase, inducible isoform X1 [K13241; EC 1.14.13.39]
* NOS3 (105584734): nitric oxide synthase, endothelial isoform X1 [K13242; EC 1.14.13.39]
* TGFB1 (105598017): transforming growth factor beta-1 isoform X1 [K13375]
* EDN1 (105572544): endothelin-1 [K16366]
* VEGFB (105577498): vascular endothelial growth factor B isoform X1 [K16858]
* SHC2 (105591876): LOW QUALITY PROTEIN: SHC-transforming protein 2 [K17447]
* SHC3 (105584282): SHC-transforming protein 3 isoform X1 [K17448]
* SHC4 (105588205): SHC-transforming protein 4 isoform X1 [K17449]
* PRKCZ (105594441): protein kinase C zeta type isoform X1 [K18952; EC 2.7.11.13]
* COL3A1 (105579932): collagen type III alpha [K19720]
* RLN2 (105584093): relaxin 1/2 [K21998]
* INSL3 (105601678): insulin-like 3 [K21999]
* RLN3 (105601575): relaxin 3 [K22000]
* INSL5 (105595906): insulin-like 5 [K22001]

Name of this pathway: Relaxin signaling pathway - Cercocebus atys (sooty mangabey)
KEGG pathway caty04926
Class: Organismal Systems > Endocrine system

Human relaxin-2 ("relaxin"), originally identified as a peptidic hormone of pregnancy, is now known to exert a range of pleiotropic effects including vasodilatory, anti-fibrotic and angiogenic effects in both males and females. It belongs to the so-called relaxin peptide family which includes the insulin-like peptides INSL3 and INSL5, and relaxin-3 (H3) as well as relaxin. INSL3 has clearly defined specialist roles in male and female reproduction, relaxin-3 is primarily a neuropeptide involved in stress and metabolic control, and INSL5 is widely distributed particularly in the gastrointestinal tract. These members of relaxin peptide family exert such effects binding to different kinds of receptors, classified as relaxin family peptide (RXFP) receptors: RXFP1, RXFP2, RXFP3, and RXFP4. These G protein-coupled receptors predominantly bind relaxin, INSL3, relaxin-3, and INSL-5, respectively. RXFP1 activates a wide spectrum of signaling pathways to generate second messengers that include cAMP and nitric oxide, whereas RXFP2 activates a subset of these pathways. Both RXFP3 and RXFP4 inhibit cAMP production, and RXFP3 activate MAP kinases.
